# External stimuli response > drought > stomatal closure signalling

Organism: Carpinus fangiana
Source: MapMan bin assignment (PLAZA 5.0)

External stimuli response > drought > stomatal closure signalling > histone methylase (CAU1/PRMT5) (1):
Cfa013241

Identifier: 26.5.1
Parent bin: External stimuli response > drought
Child terms with annotated genes: External stimuli response > drought > stomatal closure signalling > histone methylase (CAU1/PRMT5) (1)
